Glycerol degradation via glycerol kinase pathway in Nocardia transvalensis

Class: Polyol metabolism. Proteins placed by automatic annotation (unreviewed entries).

Sub-pathway: sn-glycerol 3-phosphate from glycerol
Step 1 of 1: glycerol kinase (EC 2.7.1.30). Genes: glpK (BJY24_006484, A0A7W9PK05), glpK (BJY24_006487, A0A7W9PKJ2)
  glycerol + ATP = sn-glycerol 3-phosphate + ADP + H(+) [RHEA:21644]
